A KEGG organism pathway
Organism: Methanobacterium congolense (Prokaryotes > Archaea > Methanobacteriota > Methanobacterium)
Projected from a reference pathway through KEGG orthologs, so not all of it need apply to this organism.

[Reactions]
  D-Glucose 1-phosphate => UDP-glucose. UTP + D-Glucose 1-phosphate <=> Diphosphate + UDP-glucose (R00289, EC 2.7.7.9). Catalysed by UTP--glucose-1-phosphate uridylyltransferase: gtaB (MCBB_0551).
  4-Deoxy-L-threo-hex-4-enopyranuronate <=> 5-Dehydro-4-deoxy-D-glucuronate (R13196, EC 4.2.99.25). Catalysed by unsaturated pyranuronate lyase: MCBB_0316.
  D-Ribitol 5-phosphate <=> D-Ribulose 5-phosphate. D-Ribitol 5-phosphate + NADP+ <=> D-Ribulose 5-phosphate + NADPH + H+ (R01525, EC 1.1.1.405). Catalysed by ribitol-5-phosphate 2-dehydrogenase (NADP+): tarJ (MCBB_1533).
  D-Ribulose 1-phosphate <=> Glycerone phosphate + Glycolaldehyde (R12696, EC 4.1.2.17). Catalysed by L-fuculose-phosphate aldolase: fucA (MCBB_2328).
  D-Ribitol 5-phosphate <=> CDP-ribitol. CTP + D-Ribitol 5-phosphate <=> Diphosphate + CDP-ribitol (R02921, EC 2.7.7.40). Catalysed by D-ribitol-5-phosphate cytidylyltransferase: tarI (MCBB_1532).

The pathway described above: Pentose and glucuronate interconversions - Methanobacterium congolense
KEGG pathway mcub00040
Class: Metabolism > Carbohydrate metabolism
